Organism: Rhinopomastus cyanomelas. Proteins placed by automatic annotation (unreviewed entries).

Other members. Genes: Pcyt2 (RHICYA_R13502, A0A7L1MVS5), Pisd (RHICYA_R01493, A0A7L1N3X5)

Pathway: phosphatidylethanolamine biosynthesis (phospholipid metabolism) in Rhinopomastus cyanomelas.
